Organism: Acidobacterium capsulatum ATCC 51196. Proteins placed by automatic annotation (unreviewed entries).

Sub-pathway: UDP from UMP (UMPK route)
Step 1 of 1: UMP kinase (EC 2.7.4.22). Genes: pyrH (ACP_2949, C1F4A7)
  UMP + ATP = UDP + ADP [RHEA:24400]

Pathway: CTP biosynthesis via de novo pathway (pyrimidine metabolism) in Acidobacterium capsulatum ATCC 51196.
